Organism: Fragaria vesca
Source: MapMan bin assignment (PLAZA 5.0)

Regulatory protein (3):
FvH4_1g24020 FvH4_7g27150 FvH4_1g25830

Transcription factor (1):
FvH4_1g29990

Homolog pairing factor (1):
FvH4_4g23800

Chromosome axis protein (1):
FvH4_1g26160

Chromosome axis protein (1):
FvH4_3g09320

MapMan bin: Cell cycle organisation > mitosis and meiosis > meiotic recombination > meiotic initiation
Identifier: 13.3.5.1
Parent bin: Cell cycle organisation > mitosis and meiosis > meiotic recombination
Child terms with annotated genes: Cell cycle organisation > mitosis and meiosis > meiotic recombination > meiotic initiation > regulatory protein (DYAD/SWI1) (3); Cell cycle organisation > mitosis and meiosis > meiotic recombination > meiotic initiation > transcription factor (MMD1/DUET) (1); Cell cycle organisation > mitosis and meiosis > meiotic recombination > meiotic initiation > homolog pairing factor (ASY1) (1); Cell cycle organisation > mitosis and meiosis > meiotic recombination > meiotic initiation > chromosome axis protein (ASY3) (1); Cell cycle organisation > mitosis and meiosis > meiotic recombination > meiotic initiation > chromosome axis protein (ASY4) (1)
